Organism: Rattus norvegicus (translated from human by orthology)
Evidence: text mining, prediction, high-throughput screens or automatic expansion of pathway diagrams; not curated as such by hand

Text-mined or predicted regulation:
Csnk1d (Casein kinase I isoform delta) acts on [this gene product] [NetworKIN; PMID 17570479]
Nr4a2 induces transcription of [this gene product] [ExTRI; PMID 8943321]
Tbp induces transcription of [this gene product] [ExTRI; PMID 10082549]
Transcription factors without a cited paper, each regulates transcription of [this gene product]: E2f4, Esr1, Ets1, Fos, Gata2, Gata3, Prdm14, Spi1 [PAZAR, DoRothEA confidence D]; Elk1, Snapc4 [ReMap, DoRothEA confidence D]

Target: Btaf1
Identifier: A0A8I5ZQD2